Peptidoglycan biosynthesis - Dactylosporangium roseum
KEGG pathway dros00550
Organism: Dactylosporangium roseum (Prokaryotes > Bacteria > Actinomycetota > Dactylosporangium)
Derived from the reference map by orthology, which does not show that the pathway is active here.
Only part of this genome's gene assignments is listed here.
Class: Metabolism > Glycan biosynthesis and metabolism

Reactions
  UDP-N-acetyl-alpha-D-glucosamine => UDP-N-acetyl-3-(1-carboxyvinyl)-D-glucosamine. Phosphoenolpyruvate + UDP-N-acetyl-alpha-D-glucosamine <=> UDP-N-acetyl-3-(1-carboxyvinyl)-D-glucosamine + Orthophosphate (R00660, EC 2.5.1.7). Catalysed by UDP-N-acetylglucosamine 1-carboxyvinyltransferase: murA (Drose_07185), murA (Drose_29980).
  UDP-N-acetylmuramate => UDP-N-acetylmuramoyl-L-alanine. ATP + UDP-N-acetylmuramate + L-Alanine <=> ADP + Orthophosphate + UDP-N-acetylmuramoyl-L-alanine (R03193, EC 6.3.2.8). Catalysed by UDP-N-acetylmuramate--alanine ligase: murC (Drose_29355).
  UDP-N-acetylmuramoyl-L-alanyl-gamma-D-glutamyl-L-lysine + D-Alanyl-D-alanine => UDPMurNAc(oyl-L-Ala-D-gamma-Glu-L-Lys-D-Ala-D-Ala). ATP + UDP-N-acetylmuramoyl-L-alanyl-gamma-D-glutamyl-L-lysine + D-Alanyl-D-alanine <=> ADP + Orthophosphate + UDPMurNAc(oyl-L-Ala-D-gamma-Glu-L-Lys-D-Ala-D-Ala) (R04573, EC 6.3.2.10). Catalysed by UDP-N-acetylmuramoyl-tripeptide--D-alanyl-D-alanine ligase: Drose_29375.
  UDPMurNAc(oyl-L-Ala-D-gamma-Glu-L-Lys-D-Ala-D-Ala) + di-trans,poly-cis-Undecaprenyl phosphate => MurAc(oyl-L-Ala-D-gamma-Glu-L-Lys-D-Ala-D-Ala)-diphospho-undecaprenol. UDPMurNAc(oyl-L-Ala-D-gamma-Glu-L-Lys-D-Ala-D-Ala) + di-trans,poly-cis-Undecaprenyl phosphate <=> UMP + MurAc(oyl-L-Ala-D-gamma-Glu-L-Lys-D-Ala-D-Ala)-diphospho-undecaprenol (R05629, EC 2.7.8.13). Catalysed by phospho-N-acetylmuramoyl-pentapeptide-transferase: mraY (Drose_29370).
  MurAc(oyl-L-Ala-D-gamma-Glu-L-Lys-D-Ala-D-Ala)-diphospho-undecaprenol => Undecaprenyl-diphospho-N-acetylmuramoyl-(N-acetylglucosamine)-L-alanyl-gamma-D-glutamyl-L-lysyl-D-alanyl-D-alanine. MurAc(oyl-L-Ala-D-gamma-Glu-L-Lys-D-Ala-D-Ala)-diphospho-undecaprenol + UDP-N-acetyl-alpha-D-glucosamine <=> Undecaprenyl-diphospho-N-acetylmuramoyl-(N-acetylglucosamine)-L-alanyl-gamma-D-glutamyl-L-lysyl-D-alanyl-D-alanine + UDP (R05662, EC 2.4.1.227). Catalysed by UDP-N-acetylglucosamine--N-acetylmuramyl-(pentapeptide) pyrophosphoryl-undecaprenol N-acetylglucosamine transferase: murG (Drose_29360).
  Undecaprenyl-diphospho-N-acetylmuramoyl-(N-acetylglucosamine)-L-alanyl-gamma-D-glutamyl-L-lysyl-D-alanyl-D-alanine => Undecaprenyl-diphospho-N-acetylmuramoyl-(N-acetylglucosamine)-L-alanyl-D-isoglutaminyl-L-lysyl-D-alanyl-D-alanine. ATP + Undecaprenyl-diphospho-N-acetylmuramoyl-(N-acetylglucosamine)-L-alanyl-gamma-D-glutamyl-L-lysyl-D-alanyl-D-alanine + Ammonia <=> ADP + Orthophosphate + Undecaprenyl-diphospho-N-acetylmuramoyl-(N-acetylglucosamine)-L-alanyl-D-isoglutaminyl-L-lysyl-D-alanyl-D-alanine (R05030, EC 6.3.5.13). Catalysed by lipid II isoglutaminyl synthase (glutamine-hydrolysing): Drose_29405.
  UDP-N-acetylmuramoyl-L-alanyl-gamma-D-glutamyl-meso-2,6-diaminopimelate + D-Alanyl-D-alanine => UDP-N-acetylmuramoyl-L-alanyl-D-glutamyl-6-carboxy-L-lysyl-D-alanyl-D-alanine. ATP + UDP-N-acetylmuramoyl-L-alanyl-gamma-D-glutamyl-meso-2,6-diaminopimelate + D-Alanyl-D-alanine <=> ADP + Orthophosphate + UDP-N-acetylmuramoyl-L-alanyl-D-glutamyl-6-carboxy-L-lysyl-D-alanyl-D-alanine (R04617, EC 6.3.2.10). Catalysed by UDP-N-acetylmuramoyl-tripeptide--D-alanyl-D-alanine ligase: Drose_29375.
  UDP-N-acetylmuramoyl-L-alanyl-D-glutamyl-6-carboxy-L-lysyl-D-alanyl-D-alanine + di-trans,poly-cis-Undecaprenyl phosphate => Undecaprenyl-diphospho-N-acetylmuramoyl-L-alanyl-D-glutamyl-meso-2,6-diaminopimeloyl-D-alanyl-D-alanine. UDP-N-acetylmuramoyl-L-alanyl-D-glutamyl-6-carboxy-L-lysyl-D-alanyl-D-alanine + di-trans,poly-cis-Undecaprenyl phosphate <=> UMP + Undecaprenyl-diphospho-N-acetylmuramoyl-L-alanyl-D-glutamyl-meso-2,6-diaminopimeloyl-D-alanyl-D-alanine (R05630, EC 2.7.8.13). Catalysed by phospho-N-acetylmuramoyl-pentapeptide-transferase: mraY.
  Undecaprenyl-diphospho-N-acetylmuramoyl-L-alanyl-D-glutamyl-meso-2,6-diaminopimeloyl-D-alanyl-D-alanine => Undecaprenyl-diphospho-N-acetylmuramoyl-(N-acetylglucosamine)-L-alanyl-D-glutamyl-meso-2,6-diaminopimeloyl-D-alanyl-D-alanine. Undecaprenyl-diphospho-N-acetylmuramoyl-L-alanyl-D-glutamyl-meso-2,6-diaminopimeloyl-D-alanyl-D-alanine + UDP-N-acetyl-alpha-D-glucosamine <=> Undecaprenyl-diphospho-N-acetylmuramoyl-(N-acetylglucosamine)-L-alanyl-D-glutamyl-meso-2,6-diaminopimeloyl-D-alanyl-D-alanine + UDP (R05032, EC 2.4.1.227). Catalysed by UDP-N-acetylglucosamine--N-acetylmuramyl-(pentapeptide) pyrophosphoryl-undecaprenol N-acetylglucosamine transferase: murG.
  D-Alanine <=> D-Alanyl-D-alanine. ATP + 2 D-Alanine <=> ADP + Orthophosphate + D-Alanyl-D-alanine (R01150, EC 6.3.2.4). Catalysed by D-alanine-D-alanine ligase: Drose_28655.

Other genes on the map
  Drose_00275: FtsW/RodA/SpoVE family cell cycle protein [K03588; EC 2.4.99.28]
  Drose_00280: penicillin-binding protein 2 [K05364]
  dacB (Drose_02585): serine-type D-Ala-D-Ala carboxypeptidase/endopeptidase (penicillin-binding protein 4) [K07259; EC 3.4.16.4, 3.4.21.-]
